One subsystem of EMBL GEMs Mycobacterium riyadhense DSM 45176, a genome-scale metabolic model of Mycobacterium riyadhense DSM 45176: 5 reactions and 4 genes.
The model file names no subsystems; reactions are grouped by the subsystem or pathway that their identifiers have in BiGG, VMH, KEGG or MetaCyc, so a group may be only a fragment of its pathway.

reaction | equation | compartment | EC | gene rule | PMID
Hydroxyacylglutathione hydrolase | H2O + (R)-S-Lactoylglutathione => Reduced glutathione + H+ + D-Lactate | cytosol | 3.1.2.6 | AADZ78_RS04590 | -
Lacaldehyde reductase (R-propane-1,2-diol forming) | H+ + D-Lactaldehyde + Nicotinamide adenine dinucleotide - reduced <=> (R)-Propane-1,2-diol + Nicotinamide adenine dinucleotide | cytosol | 1.1.1.77 | - | -
Methylglyoxal synthase | Dihydroxyacetone phosphate => Methylglyoxal + Phosphate | cytosol | 4.2.3.3 | WP_085250014.1 (can also be spontaneous) | -
Aldose reductase (methylglyoxal) | H+ + Methylglyoxal + Nicotinamide adenine dinucleotide phosphate - reduced => Acetol + Nicotinamide adenine dinucleotide phosphate | cytosol | 1.1.1.- | WP_085253605.1 | -
L-Lactaldehyde:NADP+ 1-oxidoreductase | H+ + Methylglyoxal + Nicotinamide adenine dinucleotide phosphate - reduced => L-Lactaldehyde + Nicotinamide adenine dinucleotide phosphate | cytosol | 1.2.1.49 | WP_085249265.1 | -

Genes: WP_085253605.1, AADZ78_RS04590, WP_085249265.1, WP_085250014.1

Subsystem: Methylglyoxal Metabolism